Regulon: maker-scaffold01109-augustus-gene-0.18 targets (part 5 of 33)
Species: Castanea mollissima
Database: PlantRegMap

Genes with the motif in their promoter, continued:
augustus_masked-scaffold05304-abinit-gene-0.5, augustus_masked-scaffold05306-abinit-gene-0.0, augustus_masked-scaffold05314-abinit-gene-0.0, augustus_masked-scaffold05317-abinit-gene-0.0, augustus_masked-scaffold05319-abinit-gene-0.2, augustus_masked-scaffold05319-abinit-gene-0.3, augustus_masked-scaffold05323-abinit-gene-0.6, augustus_masked-scaffold05334-abinit-gene-0.7, augustus_masked-scaffold05341-abinit-gene-0.3, augustus_masked-scaffold05343-abinit-gene-0.5, augustus_masked-scaffold05348-abinit-gene-0.0, augustus_masked-scaffold05348-abinit-gene-0.4, augustus_masked-scaffold05349-abinit-gene-0.2, augustus_masked-scaffold05351-abinit-gene-0.1, augustus_masked-scaffold05351-abinit-gene-0.4, augustus_masked-scaffold05357-abinit-gene-0.0, augustus_masked-scaffold05358-abinit-gene-0.3, augustus_masked-scaffold05368-abinit-gene-0.1, augustus_masked-scaffold05371-abinit-gene-0.0, augustus_masked-scaffold05374-abinit-gene-0.0, augustus_masked-scaffold05384-abinit-gene-0.0, augustus_masked-scaffold05385-abinit-gene-0.4, augustus_masked-scaffold05386-abinit-gene-0.2, augustus_masked-scaffold05391-abinit-gene-0.8, augustus_masked-scaffold05393-abinit-gene-0.0,
augustus_masked-scaffold05398-abinit-gene-0.4, augustus_masked-scaffold05406-abinit-gene-0.10, augustus_masked-scaffold05415-abinit-gene-0.2, augustus_masked-scaffold05420-abinit-gene-0.4, augustus_masked-scaffold05422-abinit-gene-0.0, augustus_masked-scaffold05422-abinit-gene-0.1, augustus_masked-scaffold05428-abinit-gene-0.2, augustus_masked-scaffold05449-abinit-gene-0.4, augustus_masked-scaffold05451-abinit-gene-0.7, augustus_masked-scaffold05466-abinit-gene-0.1, augustus_masked-scaffold05468-abinit-gene-0.0, augustus_masked-scaffold05470-abinit-gene-0.3, augustus_masked-scaffold05471-abinit-gene-0.2, augustus_masked-scaffold05476-abinit-gene-0.4, augustus_masked-scaffold05481-abinit-gene-0.1, augustus_masked-scaffold05483-abinit-gene-0.0, augustus_masked-scaffold05484-abinit-gene-0.2, augustus_masked-scaffold05485-abinit-gene-0.0, augustus_masked-scaffold05491-abinit-gene-0.5, augustus_masked-scaffold05496-abinit-gene-0.1, augustus_masked-scaffold05504-abinit-gene-0.3, augustus_masked-scaffold05509-abinit-gene-0.0, augustus_masked-scaffold05516-abinit-gene-0.1, augustus_masked-scaffold05522-abinit-gene-0.1, augustus_masked-scaffold05527-abinit-gene-0.2,
augustus_masked-scaffold05527-abinit-gene-0.3, augustus_masked-scaffold05529-abinit-gene-0.3, augustus_masked-scaffold05531-abinit-gene-0.0, augustus_masked-scaffold05531-abinit-gene-0.1, augustus_masked-scaffold05534-abinit-gene-0.4, augustus_masked-scaffold05538-abinit-gene-0.1, augustus_masked-scaffold05538-abinit-gene-0.3, augustus_masked-scaffold05539-abinit-gene-0.0, augustus_masked-scaffold05555-abinit-gene-0.3, augustus_masked-scaffold05557-abinit-gene-0.0, augustus_masked-scaffold05573-abinit-gene-0.1, augustus_masked-scaffold05582-abinit-gene-0.5, augustus_masked-scaffold05591-abinit-gene-0.0, augustus_masked-scaffold05592-abinit-gene-0.1, augustus_masked-scaffold05604-abinit-gene-0.1, augustus_masked-scaffold05605-abinit-gene-0.1, augustus_masked-scaffold05615-abinit-gene-0.3, augustus_masked-scaffold05621-abinit-gene-0.1, augustus_masked-scaffold05622-abinit-gene-0.4, augustus_masked-scaffold05623-abinit-gene-0.1, augustus_masked-scaffold05630-abinit-gene-0.0, augustus_masked-scaffold05631-abinit-gene-0.6, augustus_masked-scaffold05635-abinit-gene-0.1, augustus_masked-scaffold05638-abinit-gene-0.1, augustus_masked-scaffold05639-abinit-gene-0.2,
augustus_masked-scaffold05648-abinit-gene-0.0, augustus_masked-scaffold05655-abinit-gene-0.5, augustus_masked-scaffold05663-abinit-gene-0.2, augustus_masked-scaffold05668-abinit-gene-0.1, augustus_masked-scaffold05670-abinit-gene-0.1, augustus_masked-scaffold05673-abinit-gene-0.0, augustus_masked-scaffold05676-abinit-gene-0.0, augustus_masked-scaffold05677-abinit-gene-0.12, augustus_masked-scaffold05679-abinit-gene-0.2, augustus_masked-scaffold05690-abinit-gene-0.1, augustus_masked-scaffold05692-abinit-gene-0.4, augustus_masked-scaffold05693-abinit-gene-0.3, augustus_masked-scaffold05697-abinit-gene-0.1, augustus_masked-scaffold05700-abinit-gene-0.2, augustus_masked-scaffold05705-abinit-gene-0.3, augustus_masked-scaffold05722-abinit-gene-0.0, augustus_masked-scaffold05722-abinit-gene-0.1, augustus_masked-scaffold05724-abinit-gene-0.2, augustus_masked-scaffold05725-abinit-gene-0.0, augustus_masked-scaffold05725-abinit-gene-0.7, augustus_masked-scaffold05726-abinit-gene-0.4, augustus_masked-scaffold05728-abinit-gene-0.5, augustus_masked-scaffold05729-abinit-gene-0.2, augustus_masked-scaffold05733-abinit-gene-0.0, augustus_masked-scaffold05750-abinit-gene-0.6,
augustus_masked-scaffold05753-abinit-gene-0.0, augustus_masked-scaffold05755-abinit-gene-0.0, augustus_masked-scaffold05755-abinit-gene-0.4, augustus_masked-scaffold05758-abinit-gene-0.2, augustus_masked-scaffold05791-abinit-gene-0.0, augustus_masked-scaffold05795-abinit-gene-0.0, augustus_masked-scaffold05800-abinit-gene-0.1, augustus_masked-scaffold05801-abinit-gene-0.3, augustus_masked-scaffold05814-abinit-gene-0.0, augustus_masked-scaffold05815-abinit-gene-0.3, augustus_masked-scaffold05822-abinit-gene-0.0, augustus_masked-scaffold05823-abinit-gene-0.0, augustus_masked-scaffold05840-abinit-gene-0.4, augustus_masked-scaffold05845-abinit-gene-0.1, augustus_masked-scaffold05845-abinit-gene-0.3, augustus_masked-scaffold05846-abinit-gene-0.3, augustus_masked-scaffold05852-abinit-gene-0.0, augustus_masked-scaffold05853-abinit-gene-0.1, augustus_masked-scaffold05856-abinit-gene-0.5, augustus_masked-scaffold05863-abinit-gene-0.0, augustus_masked-scaffold05865-abinit-gene-0.1, augustus_masked-scaffold05865-abinit-gene-0.5, augustus_masked-scaffold05870-abinit-gene-0.2, augustus_masked-scaffold05871-abinit-gene-0.2, augustus_masked-scaffold05885-abinit-gene-0.1,
augustus_masked-scaffold05894-abinit-gene-0.0, augustus_masked-scaffold05895-abinit-gene-0.0, augustus_masked-scaffold05906-abinit-gene-0.1, augustus_masked-scaffold05906-abinit-gene-0.3, augustus_masked-scaffold05908-abinit-gene-0.1, augustus_masked-scaffold05912-abinit-gene-0.1, augustus_masked-scaffold05912-abinit-gene-0.3, augustus_masked-scaffold05919-abinit-gene-0.4, augustus_masked-scaffold05925-abinit-gene-0.2, augustus_masked-scaffold05944-abinit-gene-0.6, augustus_masked-scaffold05946-abinit-gene-0.0, augustus_masked-scaffold05948-abinit-gene-0.2, augustus_masked-scaffold05949-abinit-gene-0.4, augustus_masked-scaffold05949-abinit-gene-0.8, augustus_masked-scaffold05952-abinit-gene-0.1, augustus_masked-scaffold05957-abinit-gene-0.3, augustus_masked-scaffold05958-abinit-gene-0.2, augustus_masked-scaffold05967-abinit-gene-0.4, augustus_masked-scaffold05968-abinit-gene-0.5, augustus_masked-scaffold05978-abinit-gene-0.4, augustus_masked-scaffold05991-abinit-gene-0.1, augustus_masked-scaffold05992-abinit-gene-0.4, augustus_masked-scaffold05993-abinit-gene-0.1, augustus_masked-scaffold05993-abinit-gene-0.3, augustus_masked-scaffold05994-abinit-gene-0.0,
augustus_masked-scaffold05997-abinit-gene-0.1, augustus_masked-scaffold05998-abinit-gene-0.1, augustus_masked-scaffold06009-abinit-gene-0.2, augustus_masked-scaffold06010-abinit-gene-0.0, augustus_masked-scaffold06015-abinit-gene-0.2, augustus_masked-scaffold06016-abinit-gene-0.0, augustus_masked-scaffold06027-abinit-gene-0.3, augustus_masked-scaffold06030-abinit-gene-0.0, augustus_masked-scaffold06032-abinit-gene-0.0, augustus_masked-scaffold06039-abinit-gene-0.6, augustus_masked-scaffold06047-abinit-gene-0.0, augustus_masked-scaffold06054-abinit-gene-0.0, augustus_masked-scaffold06055-abinit-gene-0.5, augustus_masked-scaffold06058-abinit-gene-0.4, augustus_masked-scaffold06062-abinit-gene-0.1, augustus_masked-scaffold06072-abinit-gene-0.3, augustus_masked-scaffold06072-abinit-gene-0.4, augustus_masked-scaffold06085-abinit-gene-0.3, augustus_masked-scaffold06091-abinit-gene-0.1, augustus_masked-scaffold06094-abinit-gene-0.0, augustus_masked-scaffold06094-abinit-gene-0.5, augustus_masked-scaffold06096-abinit-gene-0.1, augustus_masked-scaffold06099-abinit-gene-0.4, augustus_masked-scaffold06101-abinit-gene-0.2, augustus_masked-scaffold06103-abinit-gene-0.0,
augustus_masked-scaffold06107-abinit-gene-0.4, augustus_masked-scaffold06109-abinit-gene-0.0, augustus_masked-scaffold06110-abinit-gene-0.2, augustus_masked-scaffold06113-abinit-gene-0.2, augustus_masked-scaffold06114-abinit-gene-0.3, augustus_masked-scaffold06115-abinit-gene-0.0, augustus_masked-scaffold06120-abinit-gene-0.5, augustus_masked-scaffold06132-abinit-gene-0.0, augustus_masked-scaffold06142-abinit-gene-0.0, augustus_masked-scaffold06148-abinit-gene-0.0, augustus_masked-scaffold06148-abinit-gene-0.2, augustus_masked-scaffold06149-abinit-gene-0.7, augustus_masked-scaffold06152-abinit-gene-0.5, augustus_masked-scaffold06152-abinit-gene-0.6, augustus_masked-scaffold06153-abinit-gene-0.3, augustus_masked-scaffold06159-abinit-gene-0.2, augustus_masked-scaffold06164-abinit-gene-0.1, augustus_masked-scaffold06167-abinit-gene-0.0, augustus_masked-scaffold06169-abinit-gene-0.0, augustus_masked-scaffold06169-abinit-gene-0.4, augustus_masked-scaffold06172-abinit-gene-0.1, augustus_masked-scaffold06176-abinit-gene-0.5, augustus_masked-scaffold06178-abinit-gene-0.1, augustus_masked-scaffold06181-abinit-gene-0.6, augustus_masked-scaffold06189-abinit-gene-0.4,
augustus_masked-scaffold06192-abinit-gene-0.1, augustus_masked-scaffold06194-abinit-gene-0.3, augustus_masked-scaffold06217-abinit-gene-0.0, augustus_masked-scaffold06224-abinit-gene-0.0, augustus_masked-scaffold06225-abinit-gene-0.4, augustus_masked-scaffold06226-abinit-gene-0.3, augustus_masked-scaffold06231-abinit-gene-0.2, augustus_masked-scaffold06234-abinit-gene-0.0, augustus_masked-scaffold06236-abinit-gene-0.2, augustus_masked-scaffold06236-abinit-gene-0.3, augustus_masked-scaffold06237-abinit-gene-0.1, augustus_masked-scaffold06239-abinit-gene-0.0, augustus_masked-scaffold06241-abinit-gene-0.3, augustus_masked-scaffold06244-abinit-gene-0.1, augustus_masked-scaffold06247-abinit-gene-0.2, augustus_masked-scaffold06257-abinit-gene-0.3, augustus_masked-scaffold06258-abinit-gene-0.2, augustus_masked-scaffold06260-abinit-gene-0.0, augustus_masked-scaffold06269-abinit-gene-0.3, augustus_masked-scaffold06270-abinit-gene-0.2, augustus_masked-scaffold06275-abinit-gene-0.1, augustus_masked-scaffold06278-abinit-gene-0.4, augustus_masked-scaffold06278-abinit-gene-0.7, augustus_masked-scaffold06286-abinit-gene-0.0, augustus_masked-scaffold06294-abinit-gene-0.5,
augustus_masked-scaffold06301-abinit-gene-0.2, augustus_masked-scaffold06301-abinit-gene-0.4, augustus_masked-scaffold06303-abinit-gene-0.1, augustus_masked-scaffold06310-abinit-gene-0.2, augustus_masked-scaffold06317-abinit-gene-0.1, augustus_masked-scaffold06321-abinit-gene-0.6, augustus_masked-scaffold06325-abinit-gene-0.0, augustus_masked-scaffold06329-abinit-gene-0.0, augustus_masked-scaffold06329-abinit-gene-0.1, augustus_masked-scaffold06329-abinit-gene-0.2, augustus_masked-scaffold06331-abinit-gene-0.6, augustus_masked-scaffold06339-abinit-gene-0.3, augustus_masked-scaffold06344-abinit-gene-0.1, augustus_masked-scaffold06355-abinit-gene-0.3, augustus_masked-scaffold06362-abinit-gene-0.4, augustus_masked-scaffold06365-abinit-gene-0.10, augustus_masked-scaffold06366-abinit-gene-0.3, augustus_masked-scaffold06368-abinit-gene-0.7, augustus_masked-scaffold06371-abinit-gene-0.5, augustus_masked-scaffold06372-abinit-gene-0.2, augustus_masked-scaffold06372-abinit-gene-0.5, augustus_masked-scaffold06373-abinit-gene-0.0, augustus_masked-scaffold06373-abinit-gene-0.5, augustus_masked-scaffold06374-abinit-gene-0.4, augustus_masked-scaffold06378-abinit-gene-0.4,
augustus_masked-scaffold06382-abinit-gene-0.2, augustus_masked-scaffold06383-abinit-gene-0.0, augustus_masked-scaffold06385-abinit-gene-0.3, augustus_masked-scaffold06387-abinit-gene-0.0, augustus_masked-scaffold06387-abinit-gene-0.8, augustus_masked-scaffold06390-abinit-gene-0.6, augustus_masked-scaffold06396-abinit-gene-0.2, augustus_masked-scaffold06405-abinit-gene-0.1, augustus_masked-scaffold06408-abinit-gene-0.2, augustus_masked-scaffold06416-abinit-gene-0.3, augustus_masked-scaffold06421-abinit-gene-0.2, augustus_masked-scaffold06424-abinit-gene-0.1, augustus_masked-scaffold06427-abinit-gene-0.5, augustus_masked-scaffold06427-abinit-gene-0.6, augustus_masked-scaffold06428-abinit-gene-0.6, augustus_masked-scaffold06431-abinit-gene-0.1, augustus_masked-scaffold06449-abinit-gene-0.1, augustus_masked-scaffold06452-abinit-gene-0.2, augustus_masked-scaffold06455-abinit-gene-0.2, augustus_masked-scaffold06460-abinit-gene-0.2, augustus_masked-scaffold06462-abinit-gene-0.3, augustus_masked-scaffold06466-abinit-gene-0.3, augustus_masked-scaffold06470-abinit-gene-0.2, augustus_masked-scaffold06471-abinit-gene-0.5, augustus_masked-scaffold06471-abinit-gene-0.6,
augustus_masked-scaffold06478-abinit-gene-0.1, augustus_masked-scaffold06480-abinit-gene-0.2, augustus_masked-scaffold06487-abinit-gene-0.1, augustus_masked-scaffold06488-abinit-gene-0.1, augustus_masked-scaffold06495-abinit-gene-0.1, augustus_masked-scaffold06496-abinit-gene-0.1, augustus_masked-scaffold06497-abinit-gene-0.3, augustus_masked-scaffold06506-abinit-gene-0.2, augustus_masked-scaffold06506-abinit-gene-0.4, augustus_masked-scaffold06509-abinit-gene-0.2, augustus_masked-scaffold06509-abinit-gene-0.4, augustus_masked-scaffold06509-abinit-gene-0.6, augustus_masked-scaffold06517-abinit-gene-0.7, augustus_masked-scaffold06524-abinit-gene-0.0, augustus_masked-scaffold06539-abinit-gene-0.0, augustus_masked-scaffold06541-abinit-gene-0.0, augustus_masked-scaffold06542-abinit-gene-0.2, augustus_masked-scaffold06544-abinit-gene-0.6, augustus_masked-scaffold06547-abinit-gene-0.6, augustus_masked-scaffold06552-abinit-gene-0.5, augustus_masked-scaffold06552-abinit-gene-0.6, augustus_masked-scaffold06557-abinit-gene-0.1, augustus_masked-scaffold06558-abinit-gene-0.0, augustus_masked-scaffold06558-abinit-gene-0.1, augustus_masked-scaffold06564-abinit-gene-0.0,
augustus_masked-scaffold06584-abinit-gene-0.2, augustus_masked-scaffold06593-abinit-gene-0.7, augustus_masked-scaffold06596-abinit-gene-0.1, augustus_masked-scaffold06606-abinit-gene-0.4, augustus_masked-scaffold06607-abinit-gene-0.4, augustus_masked-scaffold06634-abinit-gene-0.2, augustus_masked-scaffold06637-abinit-gene-0.3, augustus_masked-scaffold06641-abinit-gene-0.2, augustus_masked-scaffold06642-abinit-gene-0.3, augustus_masked-scaffold06648-abinit-gene-0.3, augustus_masked-scaffold06655-abinit-gene-0.0, augustus_masked-scaffold06661-abinit-gene-0.0, augustus_masked-scaffold06685-abinit-gene-0.0, augustus_masked-scaffold06685-abinit-gene-0.1, augustus_masked-scaffold06687-abinit-gene-0.1, augustus_masked-scaffold06696-abinit-gene-0.3, augustus_masked-scaffold06700-abinit-gene-0.2, augustus_masked-scaffold06704-abinit-gene-0.2, augustus_masked-scaffold06711-abinit-gene-0.2, augustus_masked-scaffold06712-abinit-gene-0.1, augustus_masked-scaffold06720-abinit-gene-0.2, augustus_masked-scaffold06726-abinit-gene-0.4, augustus_masked-scaffold06726-abinit-gene-0.6, augustus_masked-scaffold06730-abinit-gene-0.1, augustus_masked-scaffold06740-abinit-gene-0.0,
augustus_masked-scaffold06744-abinit-gene-0.0, augustus_masked-scaffold06745-abinit-gene-0.3, augustus_masked-scaffold06751-abinit-gene-0.2, augustus_masked-scaffold06751-abinit-gene-0.4, augustus_masked-scaffold06755-abinit-gene-0.0, augustus_masked-scaffold06760-abinit-gene-0.0, augustus_masked-scaffold06761-abinit-gene-0.2, augustus_masked-scaffold06764-abinit-gene-0.1, augustus_masked-scaffold06766-abinit-gene-0.1, augustus_masked-scaffold06773-abinit-gene-0.1, augustus_masked-scaffold06782-abinit-gene-0.2, augustus_masked-scaffold06784-abinit-gene-0.0, augustus_masked-scaffold06785-abinit-gene-0.1, augustus_masked-scaffold06785-abinit-gene-0.3, augustus_masked-scaffold06807-abinit-gene-0.0, augustus_masked-scaffold06808-abinit-gene-0.4, augustus_masked-scaffold06808-abinit-gene-0.5, augustus_masked-scaffold06810-abinit-gene-0.1, augustus_masked-scaffold06813-abinit-gene-0.3, augustus_masked-scaffold06814-abinit-gene-0.1, augustus_masked-scaffold06821-abinit-gene-0.4, augustus_masked-scaffold06831-abinit-gene-0.6, augustus_masked-scaffold06833-abinit-gene-0.1, augustus_masked-scaffold06837-abinit-gene-0.2, augustus_masked-scaffold06838-abinit-gene-0.3,
augustus_masked-scaffold06851-abinit-gene-0.3, augustus_masked-scaffold06872-abinit-gene-0.1, augustus_masked-scaffold06882-abinit-gene-0.2, augustus_masked-scaffold06884-abinit-gene-0.3, augustus_masked-scaffold06898-abinit-gene-0.0, augustus_masked-scaffold06912-abinit-gene-0.1, augustus_masked-scaffold06912-abinit-gene-0.2, augustus_masked-scaffold06915-abinit-gene-0.0, augustus_masked-scaffold06917-abinit-gene-0.2, augustus_masked-scaffold06919-abinit-gene-0.1, augustus_masked-scaffold06925-abinit-gene-0.2, augustus_masked-scaffold06929-abinit-gene-0.1, augustus_masked-scaffold06930-abinit-gene-0.6, augustus_masked-scaffold06931-abinit-gene-0.2, augustus_masked-scaffold06933-abinit-gene-0.1, augustus_masked-scaffold06936-abinit-gene-0.2, augustus_masked-scaffold06955-abinit-gene-0.0, augustus_masked-scaffold06962-abinit-gene-0.2, augustus_masked-scaffold06963-abinit-gene-0.1, augustus_masked-scaffold06967-abinit-gene-0.2, augustus_masked-scaffold06968-abinit-gene-0.5, augustus_masked-scaffold06969-abinit-gene-0.1, augustus_masked-scaffold06975-abinit-gene-0.2, augustus_masked-scaffold06977-abinit-gene-0.3, augustus_masked-scaffold06979-abinit-gene-0.4,
augustus_masked-scaffold06989-abinit-gene-0.0, augustus_masked-scaffold06991-abinit-gene-0.1, augustus_masked-scaffold06991-abinit-gene-0.4, augustus_masked-scaffold06995-abinit-gene-0.2, augustus_masked-scaffold06996-abinit-gene-0.4, augustus_masked-scaffold06999-abinit-gene-0.0, augustus_masked-scaffold07004-abinit-gene-0.3, augustus_masked-scaffold07019-abinit-gene-0.0, augustus_masked-scaffold07033-abinit-gene-0.4, augustus_masked-scaffold07045-abinit-gene-0.0, augustus_masked-scaffold07045-abinit-gene-0.3, augustus_masked-scaffold07060-abinit-gene-0.5, augustus_masked-scaffold07068-abinit-gene-0.5, augustus_masked-scaffold07069-abinit-gene-0.1, augustus_masked-scaffold07069-abinit-gene-0.2, augustus_masked-scaffold07076-abinit-gene-0.2, augustus_masked-scaffold07079-abinit-gene-0.2, augustus_masked-scaffold07082-abinit-gene-0.0, augustus_masked-scaffold07093-abinit-gene-0.3, augustus_masked-scaffold07111-abinit-gene-0.3, augustus_masked-scaffold07123-abinit-gene-0.1, augustus_masked-scaffold07125-abinit-gene-0.1, augustus_masked-scaffold07127-abinit-gene-0.2, augustus_masked-scaffold07128-abinit-gene-0.2, augustus_masked-scaffold07136-abinit-gene-0.2,
augustus_masked-scaffold07137-abinit-gene-0.0, augustus_masked-scaffold07144-abinit-gene-0.1, augustus_masked-scaffold07151-abinit-gene-0.2, augustus_masked-scaffold07152-abinit-gene-0.3, augustus_masked-scaffold07163-abinit-gene-0.1, augustus_masked-scaffold07163-abinit-gene-0.3, augustus_masked-scaffold07167-abinit-gene-0.0, augustus_masked-scaffold07171-abinit-gene-0.0, augustus_masked-scaffold07174-abinit-gene-0.3, augustus_masked-scaffold07175-abinit-gene-0.1, augustus_masked-scaffold07177-abinit-gene-0.1, augustus_masked-scaffold07192-abinit-gene-0.3, augustus_masked-scaffold07193-abinit-gene-0.2, augustus_masked-scaffold07197-abinit-gene-0.0, augustus_masked-scaffold07197-abinit-gene-0.1, augustus_masked-scaffold07198-abinit-gene-0.4, augustus_masked-scaffold07205-abinit-gene-0.0, augustus_masked-scaffold07205-abinit-gene-0.2, augustus_masked-scaffold07206-abinit-gene-0.5, augustus_masked-scaffold07212-abinit-gene-0.2, augustus_masked-scaffold07218-abinit-gene-0.7, augustus_masked-scaffold07235-abinit-gene-0.2, augustus_masked-scaffold07236-abinit-gene-0.3, augustus_masked-scaffold07248-abinit-gene-0.0, augustus_masked-scaffold07252-abinit-gene-0.3,
augustus_masked-scaffold07254-abinit-gene-0.3, augustus_masked-scaffold07258-abinit-gene-0.0, augustus_masked-scaffold07272-abinit-gene-0.4, augustus_masked-scaffold07274-abinit-gene-0.2, augustus_masked-scaffold07276-abinit-gene-0.0, augustus_masked-scaffold07278-abinit-gene-0.2, augustus_masked-scaffold07288-abinit-gene-0.0, augustus_masked-scaffold07291-abinit-gene-0.4, augustus_masked-scaffold07299-abinit-gene-0.0, augustus_masked-scaffold07309-abinit-gene-0.0, augustus_masked-scaffold07314-abinit-gene-0.3, augustus_masked-scaffold07322-abinit-gene-0.4, augustus_masked-scaffold07322-abinit-gene-0.6, augustus_masked-scaffold07328-abinit-gene-0.1, augustus_masked-scaffold07334-abinit-gene-0.2, augustus_masked-scaffold07335-abinit-gene-0.0, augustus_masked-scaffold07335-abinit-gene-0.1, augustus_masked-scaffold07344-abinit-gene-0.1, augustus_masked-scaffold07352-abinit-gene-0.3, augustus_masked-scaffold07356-abinit-gene-0.0, augustus_masked-scaffold07356-abinit-gene-0.3, augustus_masked-scaffold07358-abinit-gene-0.1, augustus_masked-scaffold07361-abinit-gene-0.0, augustus_masked-scaffold07365-abinit-gene-0.0, augustus_masked-scaffold07368-abinit-gene-0.2,
augustus_masked-scaffold07370-abinit-gene-0.2, augustus_masked-scaffold07373-abinit-gene-0.0, augustus_masked-scaffold07382-abinit-gene-0.5, augustus_masked-scaffold07385-abinit-gene-0.0, augustus_masked-scaffold07395-abinit-gene-0.3, augustus_masked-scaffold07419-abinit-gene-0.3, augustus_masked-scaffold07426-abinit-gene-0.0, augustus_masked-scaffold07450-abinit-gene-0.0, augustus_masked-scaffold07450-abinit-gene-0.3, augustus_masked-scaffold07453-abinit-gene-0.5, augustus_masked-scaffold07455-abinit-gene-0.3, augustus_masked-scaffold07470-abinit-gene-0.2, augustus_masked-scaffold07478-abinit-gene-0.3, augustus_masked-scaffold07479-abinit-gene-0.2, augustus_masked-scaffold07481-abinit-gene-0.2, augustus_masked-scaffold07482-abinit-gene-0.0, augustus_masked-scaffold07489-abinit-gene-0.2, augustus_masked-scaffold07503-abinit-gene-0.3, augustus_masked-scaffold07524-abinit-gene-0.0, augustus_masked-scaffold07529-abinit-gene-0.0, augustus_masked-scaffold07538-abinit-gene-0.1, augustus_masked-scaffold07538-abinit-gene-0.2, augustus_masked-scaffold07539-abinit-gene-0.1, augustus_masked-scaffold07545-abinit-gene-0.2, augustus_masked-scaffold07547-abinit-gene-0.1,
augustus_masked-scaffold07548-abinit-gene-0.1, augustus_masked-scaffold07564-abinit-gene-0.0, augustus_masked-scaffold07569-abinit-gene-0.3, augustus_masked-scaffold07574-abinit-gene-0.0, augustus_masked-scaffold07575-abinit-gene-0.0, augustus_masked-scaffold07580-abinit-gene-0.2, augustus_masked-scaffold07585-abinit-gene-0.0, augustus_masked-scaffold07595-abinit-gene-0.1, augustus_masked-scaffold07604-abinit-gene-0.0, augustus_masked-scaffold07622-abinit-gene-0.3, augustus_masked-scaffold07642-abinit-gene-0.2, augustus_masked-scaffold07643-abinit-gene-0.3, augustus_masked-scaffold07645-abinit-gene-0.4, augustus_masked-scaffold07646-abinit-gene-0.1, augustus_masked-scaffold07647-abinit-gene-0.1, augustus_masked-scaffold07650-abinit-gene-0.1, augustus_masked-scaffold07665-abinit-gene-0.1, augustus_masked-scaffold07698-abinit-gene-0.0, augustus_masked-scaffold07702-abinit-gene-0.5, augustus_masked-scaffold07719-abinit-gene-0.1, augustus_masked-scaffold07720-abinit-gene-0.0, augustus_masked-scaffold07728-abinit-gene-0.0, augustus_masked-scaffold07743-abinit-gene-0.1, augustus_masked-scaffold07743-abinit-gene-0.3, augustus_masked-scaffold07745-abinit-gene-0.1,
augustus_masked-scaffold07749-abinit-gene-0.1, augustus_masked-scaffold07749-abinit-gene-0.2, augustus_masked-scaffold07750-abinit-gene-0.3, augustus_masked-scaffold07757-abinit-gene-0.0, augustus_masked-scaffold07760-abinit-gene-0.2, augustus_masked-scaffold07770-abinit-gene-0.4, augustus_masked-scaffold07772-abinit-gene-0.1, augustus_masked-scaffold07775-abinit-gene-0.5, augustus_masked-scaffold07785-abinit-gene-0.7, augustus_masked-scaffold07786-abinit-gene-0.3, augustus_masked-scaffold07798-abinit-gene-0.4, augustus_masked-scaffold07800-abinit-gene-0.4, augustus_masked-scaffold07801-abinit-gene-0.2, augustus_masked-scaffold07810-abinit-gene-0.0, augustus_masked-scaffold07819-abinit-gene-0.4, augustus_masked-scaffold07825-abinit-gene-0.1, augustus_masked-scaffold07836-abinit-gene-0.2, augustus_masked-scaffold07837-abinit-gene-0.5, augustus_masked-scaffold07842-abinit-gene-0.0, augustus_masked-scaffold07852-abinit-gene-0.2, augustus_masked-scaffold07856-abinit-gene-0.0, augustus_masked-scaffold07856-abinit-gene-0.2, augustus_masked-scaffold07861-abinit-gene-0.2, augustus_masked-scaffold07862-abinit-gene-0.1, augustus_masked-scaffold07864-abinit-gene-0.10,
augustus_masked-scaffold07868-abinit-gene-0.0, augustus_masked-scaffold07870-abinit-gene-0.1, augustus_masked-scaffold07872-abinit-gene-0.0, augustus_masked-scaffold07875-abinit-gene-0.1, augustus_masked-scaffold07888-abinit-gene-0.1, augustus_masked-scaffold07897-abinit-gene-0.2, augustus_masked-scaffold07902-abinit-gene-0.0, augustus_masked-scaffold07920-abinit-gene-0.0, augustus_masked-scaffold07922-abinit-gene-0.3, augustus_masked-scaffold07924-abinit-gene-0.3, augustus_masked-scaffold07924-abinit-gene-0.4, augustus_masked-scaffold07925-abinit-gene-0.0, augustus_masked-scaffold07927-abinit-gene-0.0, augustus_masked-scaffold07932-abinit-gene-0.0, augustus_masked-scaffold07939-abinit-gene-0.1, augustus_masked-scaffold07943-abinit-gene-0.4, augustus_masked-scaffold07947-abinit-gene-0.4, augustus_masked-scaffold07950-abinit-gene-0.1, augustus_masked-scaffold07951-abinit-gene-0.4, augustus_masked-scaffold07954-abinit-gene-0.5, augustus_masked-scaffold07961-abinit-gene-0.2, augustus_masked-scaffold07962-abinit-gene-0.1, augustus_masked-scaffold07962-abinit-gene-0.3, augustus_masked-scaffold07965-abinit-gene-0.1, augustus_masked-scaffold07966-abinit-gene-0.0
